Galactose metabolism in Paenibacillus elgii

Class: Carbohydrate metabolism. Proteins placed by automatic annotation (unreviewed entries).

Member: galactokinase (EC 2.7.1.6). Genes: galK (AV654_15335, A0A168CSQ9)
  alpha-D-galactose + ATP = alpha-D-galactose 1-phosphate + ADP + H(+) [RHEA:13553]
Member: UDP-glucose--hexose-1-phosphate uridylyltransferase (EC 2.7.7.12). Genes: galT (AV654_15345, A0A165R8F7)
  alpha-D-galactose 1-phosphate + UDP-alpha-D-glucose = alpha-D-glucose 1-phosphate + UDP-alpha-D-galactose [RHEA:13989]
Member: UDP-glucose 4-epimerase (EC 5.1.3.2). Genes: AV654_15340 (A0A161UQ02)
  UDP-alpha-D-glucose = UDP-alpha-D-galactose [RHEA:22168]
